EMBL GEMs Reichenbachiella agariperforans DSM 26134: Inorganic Ion Transport and Metabolism
Organism: Reichenbachiella agariperforans DSM 26134
29 reactions and 16 genes.
The model file names no subsystems; reactions are grouped by the subsystem or pathway that their identifiers have in BiGG, VMH, KEGG or MetaCyc, so a group may be only a fragment of its pathway.

- Arsenate + 2 Reduced glutathione -> Arsenite + Oxidized glutathione + H2O in the cytosol. Arsenate reductase (EC 1.20.4.1), encoded by WP_073125546.1.
- Calcium [cytosol] + Sodium [periplasm] <-> Sodium [cytosol] + Calcium [periplasm]. Calcium / sodium antiporter (1:1), encoded by WP_073119007.1.
- H+ [cytosol] + 2 Chloride [periplasm] -> 2 Chloride [cytosol] + H+ [periplasm]. Chloride transport out via proton antiport (2:1) (periplasm), encoded by WP_073125097.1.
- Co2+ [cytosol] + H+ [periplasm] -> H+ [cytosol] + Co2+ [periplasm]. Cobalt (Co+2) transport out via proton antiport (periplasm), encoded by WP_073118657.1.
- 4 Cu+ + 4 H+ + O2 -> 4 Cu2+ + 2 H2O in the periplasm. Cuprous Oxidase (Cu+1) (EC 1.16.3), encoded by WP_084190599.1.
- Butanesulfonate + Reduced FMN + O2 -> Butanal + FMN + H+ + H2O + Sulfite in the cytosol. FMNH2-dependent monooxygenase (butanesulfonate) (EC 1.14.14.5), no gene assigned.
- ATP [cytosol] + H2O [cytosol] + Fe2+ [periplasm] -> ADP [cytosol] + Fe2+ [cytosol] + H+ [cytosol] + Phosphate [cytosol]. Iron (II) transport via ABC system (periplasm), encoded by WP_073121291.1.
- ATP [cytosol] + H2O [cytosol] + Fe-enterobactin [periplasm] -> ADP [cytosol] + Fe-enterobactin [cytosol] + H+ [cytosol] + Phosphate [cytosol]. Fe-enterobactin transport via ABC system (periplasm) (EC 3.6.3.34), no gene assigned.
- 2 Fe-enterobactin + Reduced riboflavin -> 2 Enterochelin + 2 Fe2+ + 2 H+ + Riboflavin in the cytosol. Fe-enterobactin reduction (Fe(III)-unloading), no gene assigned.
- Enterochelin [periplasm] + H+ [periplasm] -> H+ [cytosol] + Enterochelin [extracellular space]. Enterochelin transport (secretion periplasm), encoded by WP_073124706.1 or WP_084190329.1.
- 4 Fe2+ + 4 H+ + O2 -> 4 Fe3+ + 2 H2O in the periplasm. Ferroxidase (EC 1.16.3.1), encoded by WP_084190599.1.
- ATP [cytosol] + H2O [cytosol] + Magnesium [periplasm] -> ADP [cytosol] + H+ [cytosol] + Magnesium [cytosol] + Phosphate [cytosol]. Magnesium (Mg+2) ABC transporter (ubtake, periplasm) (EC 3.6.3.2), encoded by WP_084190612.1.
- Mn2+ [cytosol] + H+ [periplasm] -> H+ [cytosol] + Mn2+ [periplasm]. Manganese (Mn+2) transport out via proton antiport (periplasm), encoded by WP_073118657.1.
- Sodium [cytosol] + H+ [periplasm] -> H+ [cytosol] + Sodium [periplasm]. Sodium transport out via proton antiport (cytoplasm to periplasm), encoded by WP_073118368.1 or WP_073119712.1.
- Ammonium [periplasm] <-> Ammonium [cytosol]. Ammonia reversible transport (periplasm), encoded by WP_073123292.1 (can also be spontaneous).
- O2 [periplasm] <-> O2 [cytosol]. O2 transport via diffusion (periplasm), spontaneous (no gene).
- ATP [cytosol] + H2O [cytosol] + Salmochelin-S4-Fe-III [periplasm] -> ADP [cytosol] + H+ [cytosol] + Phosphate [cytosol] + Salmochelin-S4-Fe-III [cytosol]. Salmochelin S4 Fe III transport via ABC system periplasm, no gene assigned.
- Reduced riboflavin + 2 Salmochelin-S4-Fe-III -> 2 Fe2+ + 2 H+ + Riboflavin + 2 Salmochelin-S4 in the cytosol. Salmochelin S4 Fe III reduction Fe III unloading, no gene assigned.
- H+ [periplasm] + Salmochelin-S4 [periplasm] -> H+ [cytosol] + Salmochelin-S4 [extracellular space]. Salmochelin S4 transport secretion periplasm, no gene assigned.
- H+ [periplasm] + Sulfate [periplasm] -> H+ [cytosol] + Sulfate [cytosol]. Sulfate transport in via proton symport (periplasm to cytoplasm), no gene assigned.
- Zinc [cytosol] + H+ [periplasm] -> H+ [cytosol] + Zinc [periplasm]. Zinc (Zn+2) transport out via proton antiport (periplasm), encoded by WP_073118657.1.
- Cadmium [cytosol] + H+ [periplasm] -> H+ [cytosol] + Cadmium [periplasm]. Cadmium (Cd+2) transport out via proton antiport (periplasm), encoded by WP_073118657.1.
- Cadmium [periplasm] -> Cadmium [cytosol]. Cadmium (+2) transport in via permease (no H+), no gene assigned.
- H+ [periplasm] + Potassium [periplasm] -> H+ [cytosol] + Potassium [cytosol]. Potassium transport in via proton symport (periplasm), encoded by WP_073119655.1 or WP_073123740.1.
- Potassium [cytosol] + H+ [periplasm] -> H+ [cytosol] + Potassium [periplasm]. Potassium transport out via proton antiport (periplasm), encoded by WP_084190462.1.
- Nickel [cytosol] + H+ [periplasm] -> H+ [cytosol] + Nickel [periplasm]. Nickle (Ni+2) transport out via proton antiport (periplasm), encoded by WP_073118657.1.
- Nickel [periplasm] -> Nickel [cytosol]. Nickel (+2) transport in via permease (no H+), no gene assigned.
- H+ [periplasm] + Nitrite [periplasm] <-> H+ [cytosol] + Nitrite [cytosol]. Nitrite transport in via proton symport, reversible (periplasm), encoded by WP_073118669.1.
- Nitrite [cytosol] + Nitrate [periplasm] -> Nitrate [cytosol] + Nitrite [periplasm]. Nitrate transport in via nitrite antiport (periplasm), no gene assigned.

Genes: WP_073125546.1, WP_073119007.1, WP_073118657.1, WP_073125097.1, WP_084190599.1, WP_073121291.1, WP_073124706.1, WP_084190329.1, WP_073119655.1, WP_073123740.1, WP_084190462.1, WP_084190612.1, WP_073118368.1, WP_073119712.1, WP_073123292.1, WP_073118669.1